Glycolysis / Gluconeogenesis in uncultured Gardnerella sp.
Subsystem of 293424.15 (emmamglass/bacterialvaginosis_interactions), a genome-scale metabolic model of uncultured Gardnerella sp.. It holds 14 reactions and 18 genes.
The model file names no subsystems; reactions are grouped by the subsystem or pathway that their identifiers have in BiGG, VMH, KEGG or MetaCyc, so a group may be only a fragment of its pathway.
Gene identifiers with a prefix, such as dsd:GD606_04755, appear to be sequence matches in KEGG and can belong to other species.

- 3-Phosphoglycerate + ATP <=> ADP + 1,3-Bisphospho-D-glycerate in the cytosol. 3-PGK (EC 2.7.2.3), encoded by dsd:GD606_04755 or gvg:HMPREF0421_20767.
- Glyceraldehyde3-phosphate + NAD + Phosphate <=> 1,3-Bisphospho-D-glycerate + NADH + H+ in the cytosol. 3-phosphoglyceraldehyde dehydrogenase (EC 1.2.1.12, 1.2.1.59), encoded by gva:HMPREF0424_0471.
- 3-Phosphoglycerate <=> 2-Phospho-D-glycerate in the cytosol. 2-Phospho-D-glycerate 2,3-phosphomutase (EC 5.4.2.1, 5.4.2.11, 5.4.2.12), encoded by bcho:BcFMB_06125 or pdo:PSDT_1143 or bni:BANAN_02325 or mib:UY43_C0001G0586 or bths:CNY62_11350.
- Glucose-1-phosphate <=> D-glucose-6-phosphate in the cytosol. Phosphoglucomutase (EC 5.4.2.2, 5.4.2.5), encoded by salx:SALLE_v1c03860 or gvg:HMPREF0421_20388.
- D-glucose-6-phosphate <=> beta-D-Glucose 6-phosphate in the cytosol. Glucose-6-Phosphate Isomerase (EC 5.1.3.15, 5.3.1.9), encoded by gva:HMPREF0424_0343.
- beta-D-Glucose 6-phosphate <=> D-fructose-6-phosphate in the cytosol. Glucose-6-Phosphate Isomerase (EC 5.3.1.9), encoded by gva:HMPREF0424_0343.
- ATP + beta-D-Glucose <=> ADP + H+ + beta-D-Glucose 6-phosphate in the cytosol. Glucokinase (EC 2.7.1.1, 2.7.1.2), encoded by gvh:HMPREF9231_0053.
- 1,6-di-O-phosphonato-beta-D-fructofuranose <=> Glycerone-phosphate + Glyceraldehyde3-phosphate in the cytosol. 1,6-Diphosphofructose aldolase (EC 4.1.2.13), encoded by gva:HMPREF0424_0114.
- Glyceraldehyde3-phosphate <=> Glycerone-phosphate in the cytosol. Triosephosphate Isomerase (EC 5.3.1.1), encoded by mif:Metin_1270 or gva:HMPREF0424_0907.
- Pyruvate + TPP + H+ => CO2 + 2-Hydroxyethyl-ThPP in the cytosol. pyruvate dehydrogenase E1 component alpha subunit (EC 1.2.4.1, 2.2.1.6, 4.1.1.1), encoded by gva:HMPREF0424_1043.
- H2O + Glucose-1-phosphate => Phosphate + ALPHA-D-GLUCOSE in the cytosol. Alpha-D-Glucose-1-Phosphate Phosphohydrolase (EC 3.1.3.10), encoded by gvh:HMPREF9231_1023.
- ATP + ALPHA-D-GLUCOSE <=> ADP + H+ + 6-O-phosphonato-alpha-D-glucopyranose in the cytosol. ATP:alpha-D-glucose 6-phosphotransferase (EC 2.7.1.1, 2.7.1.2), encoded by gvh:HMPREF9231_0053.
- 6-O-phosphonato-alpha-D-glucopyranose <=> 6-O-phosphonato-beta-D-fructofuranose in the cytosol. RXN-6182 (EC 5.3.1.9), encoded by gva:HMPREF0424_0343.
- Ethanol + NAD <=> NADH + H+ + Acetaldehyde in the cytosol. ALCOHOL-DEHYDROG-RXN (EC 1.1.1.1, 1.1.1.71), encoded by gva:HMPREF0424_0254.